EMBL GEMs Novosphingobium pentaromativorans US6 1: Pentose phosphate pathway
Organism: Novosphingobium pentaromativorans US6 1
12 reactions and 10 genes.
The model file names no subsystems; reactions are grouped by the subsystem or pathway that their identifiers have in BiGG, VMH, KEGG or MetaCyc, so a group may be only a fragment of its pathway.

1. Sedoheptulose 1,7-bisphosphate D-glyceraldehyde-3-phosphate-lyase (FBA3), EC 4.1.2.13
   Sedoheptulose 1,7-bisphosphate <-> Dihydroxyacetone phosphate + D-Erythrose 4-phosphate  (cytosol)
   Genes: WP_007014948.1

2. Transaldolase (TALA), EC 2.2.1.2
   Glyceraldehyde 3-phosphate + Sedoheptulose 7-phosphate <-> D-Erythrose 4-phosphate + D-Fructose 6-phosphate  (cytosol)
   Genes: WP_007015053.1

3. Transketolase (TKT2), EC 2.2.1.1
   D-Erythrose 4-phosphate + D-Xylulose 5-phosphate <-> D-Fructose 6-phosphate + Glyceraldehyde 3-phosphate  (cytosol)

4. Glucose 6-phosphate dehydrogenase (G6PDH2r), EC 1.1.1.49
   D-Glucose 6-phosphate + NADP+ <-> 6-phospho-D-glucono-1,5-lactone + H+ + NADPH  (cytosol)
   Genes: WP_007012114.1

5. 6-phosphogluconolactonase (PGL), EC 3.1.1.31
   6-phospho-D-glucono-1,5-lactone + H2O -> 6-Phospho-D-gluconate + H+  (cytosol)
   Genes: WP_007011986.1

6. 6-phosphogluconate dehydratase (EDD), EC 4.2.1.12
   6-Phospho-D-gluconate -> 2-Dehydro-3-deoxy-D-gluconate 6-phosphate + H2O  (cytosol)
   Genes: WP_007012115.1 or WP_007013939.1

7. 2-dehydro-3-deoxy-phosphogluconate aldolase (EDA), EC 4.1.2.55
   2-Dehydro-3-deoxy-D-gluconate 6-phosphate -> Glyceraldehyde 3-phosphate + Pyruvate  (cytosol)
   Genes: WP_007012117.1

8. Glucose 6 phosphate isomerase (G6PI), EC 5.3.1.9
   D-Glucose 6-phosphate <-> Beta D glucose 6 phosphate  (cytosol)
   Genes: WP_038575367.1

9. Beta-D-Glucose-6-phosphate NADP+ 1-oxoreductase (G6PBDH), EC 1.1.1.49
   NADP+ + Beta D glucose 6 phosphate -> 6-phospho-D-glucono-1,5-lactone + H+ + NADPH  (cytosol)
   Genes: WP_007012114.1

10. Ribose-5-phosphate isomerase (RPI), EC 5.3.1.6
   Alpha-D-Ribose 5-phosphate <-> D-Ribulose 5-phosphate  (cytosol)
   Genes: WP_007010957.1

11. Ribulose 5-phosphate 3-epimerase (RPE), EC 5.1.3.1
   D-Ribulose 5-phosphate <-> D-Xylulose 5-phosphate  (cytosol)
   Genes: WP_007012729.1

12. Sedoheptulose-bisphosphatase (SBP), EC 3.1.3.37
   H2O + Sedoheptulose 1,7-bisphosphate -> Phosphate + Sedoheptulose 7-phosphate  (cytosol)